Organism: Quercus lobata
Source: MapMan bin assignment (PLAZA 5.0)

Genes assigned to this bin (1):
- LOC115986817 (ubiquitin-NEDD8-like protein RUB2)

MapMan bin: Protein homeostasis > ubiquitin-proteasome system > ubiquitin-fold protein conjugation > RUB/NEDD8 conjugation (neddylation) > ubiquitin-fold protein (RUB)
Identifier: 19.2.2.3.1
Parent bin: Protein homeostasis > ubiquitin-proteasome system > ubiquitin-fold protein conjugation > RUB/NEDD8 conjugation (neddylation)
